Organism: Helianthus annuus
Source: MapMan bin assignment (PLAZA 5.0)

Genes assigned to this bin (1):
- HanXRQChr11g0348881

MapMan bin: RNA processing > mRNA silencing > transacting siRNA pathway > DRB4-DRB7.1 dsRNA-binding regulator complex > component DRB4
Identifier: 16.9.1.4.1
Parent bin: RNA processing > mRNA silencing > transacting siRNA pathway > DRB4-DRB7.1 dsRNA-binding regulator complex
